# External stimuli response > damage > elicitor peptide precursor (proPEP)

Organism: Solanum tuberosum
Source: MapMan bin assignment (PLAZA 5.0)

Genes assigned to this bin (2):
- LOC102593495 (uncharacterized LOC102593495)
- LOC102589571 (uncharacterized LOC102589571)

Identifier: 26.8.1
Parent bin: External stimuli response > damage
